Fructose and mannose metabolism - Paralcaligenes sp. KSB-10
KEGG pathway park00051
Organism: Paralcaligenes sp. KSB-10 (Prokaryotes > Bacteria > Betaproteobacteria > Paralcaligenes)
Derived from the reference map by orthology, which does not show that the pathway is active here.
Class: Metabolism > Carbohydrate metabolism

[Reactions]
  D-Mannose 6-phosphate <=> D-Mannose 1-phosphate (R01818, EC 5.4.2.8). Catalysed by phosphomannomutase / phosphoglucomutase: LSG25_19330.
  D-Fructose 1,6-bisphosphate => D-Fructose 6-phosphate. D-Fructose 1,6-bisphosphate + H2O <=> D-Fructose 6-phosphate + Orthophosphate (R00762, EC 3.1.3.11). Catalysed by fructose-1,6-bisphosphatase I: LSG25_00165.
  D-Fructose 1,6-bisphosphate <=> D-Glyceraldehyde 3-phosphate. D-Fructose 1,6-bisphosphate <=> Glycerone phosphate + D-Glyceraldehyde 3-phosphate (R01068, EC 4.1.2.13). Catalysed by fructose-bisphosphate aldolase, class II: fba (LSG25_10685).
  D-Glyceraldehyde 3-phosphate <=> Glycerone phosphate (R01015, EC 5.3.1.1). Catalysed by triosephosphate isomerase (TIM): tpiA (LSG25_09815).
  D-Fructose 1-phosphate <=> Glycerone phosphate + D-Glyceraldehyde (R02568, EC 4.1.2.13). Catalysed by fructose-bisphosphate aldolase, class II: fba.
  D-Mannose => D-Mannose 6-phosphate. Protein N(pi)-phospho-L-histidine + D-Mannose <=> Protein histidine + D-Mannose 6-phosphate (R02630, EC 2.7.1.191). Catalysed by mannose PTS system EIIA component: LSG25_01495.
  2-Dehydro-3-deoxy-L-rhamnonate => 2,4-Diketo-3-deoxy-L-fuconate. 2-Dehydro-3-deoxy-L-rhamnonate + NAD+ <=> 2,4-Diketo-3-deoxy-L-fuconate + NADH + H+ (R11339, EC 1.1.1.401). Catalysed by 2-dehydro-3-deoxy-L-rhamnonate dehydrogenase (NAD+): LSG25_14995.
  L-Fuculose 1-phosphate => (S)-Lactaldehyde + Glycerone phosphate. L-Fuculose 1-phosphate <=> Glycerone phosphate + (S)-Lactaldehyde (R02262, EC 4.1.2.17). Catalysed by L-fuculose-phosphate aldolase: LSG25_11010.
  2-Dehydro-3-deoxy-L-fuconate => 2,4-Diketo-3-deoxy-L-fuconate. 2-Dehydro-3-deoxy-L-fuconate + NAD+ <=> 2,4-Diketo-3-deoxy-L-fuconate + NADH + H+ (R10690, EC 1.1.1.434). Catalysed by 2-dehydro-3-deoxy-L-fuconate 4-dehydrogenase: LSG25_09475.

[Compounds on the reference map, across all species]
D-Fructose 6-phosphate; D-Fructose; GDP-mannose; Glycerone phosphate; D-Glyceraldehyde 3-phosphate; D-Mannose; (S)-Lactate; L-Sorbose; alpha-D-Glucose; D-Mannose 6-phosphate; GDP-L-fucose; D-Fructose 1,6-bisphosphate; Mannitol; (S)-Lactaldehyde; Mannan; L-Rhamnose; D-Glyceraldehyde; D-Mannose 1-phosphate; D-Mannitol 1-phosphate; beta-D-Fructose 2,6-bisphosphate; D-Sorbitol; L-Rhamnulose; GDP-D-mannuronate; L-Fucose; D-Fructose 1-phosphate; Sorbitol 6-phosphate; L-Fuculose 1-phosphate; L-Rhamnulose 1-phosphate; GDP-4-dehydro-6-deoxy-D-mannose; Fructan; D-Allose; L-Fuconate; L-Fuculose; (Alginate)n; L-Rhamnonate; L-Rhamnofuranose; 1,4-beta-D-Mannan; Sorbose 1-phosphate; D-Allose 6-phosphate; GDP-6-deoxy-D-talose; L-Fucose 1-phosphate; L-Rhamnono-1,4-lactone; GDP-6-deoxy-D-mannose; beta-D-Fructose 2-phosphate; 2-Dehydro-3-deoxy-L-fuconate; 2-Dehydro-3-deoxy-L-rhamnonate; (beta-D-Mannuronate)n; Oligouronide with 4-deoxy-alpha-L-erythro-hex-4-enopyranuronosyl group; ADP-mannose; 2-(alpha-D-Mannosyl)-3-phosphoglycerate; 2-O-(alpha-D-Mannosyl)-D-glycerate; L-Fucono-1,5-lactone; D-Allulose 6-phosphate; 2,4-Diketo-3-deoxy-L-fuconate; beta-L-Fucopyranose

[Related pathways]
  Glycolysis / Gluconeogenesis; Galactose metabolism; Ascorbate and aldarate metabolism; Amino sugar and nucleotide sugar metabolism; Pyruvate metabolism
